Organism: Gossypium davidsonii. Proteins placed by automatic annotation (unreviewed entries).

Sub-pathway: trans-cinnamate from L-phenylalanine
Step 1 of 1: phenylalanine ammonia-lyase (EC 4.3.1.24); phenylalanine/tyrosine ammonia-lyase (EC 4.3.1.25). Genes: Godav_020295 (A0A7J8R2W1), Godav_015900 (A0A7J8RQF6), Godav_028749 (A0A7J8S0Y7), Godav_010456 (A0A7J8SH60), Godav_003887 (A0A7J8SJU6), Godav_024066 (A0A7J8SVH3)
  L-phenylalanine = (E)-cinnamate + NH4(+) [RHEA:21384]

Pathway: trans-cinnamate biosynthesis (phenylpropanoid metabolism) in Gossypium davidsonii.
